Organism: Shouchella lonarensis. Proteins placed by automatic annotation (unreviewed entries).

Sub-pathway: spermidine from putrescine
Step 1 of 1: spermidine synthase (EC 2.5.1.16). Genes: speE (SAMN05421737_10280, A0A1G6GW15)
  S-adenosyl 3-(methylsulfanyl)propylamine + putrescine = S-methyl-5'-thioadenosine + spermidine + H(+) [RHEA:12721]

Pathway: spermidine biosynthesis (amine and polyamine biosynthesis) in Shouchella lonarensis.
